AGORA2 Dorea formicigenerans ERR2221255: Pentose phosphate pathway
Organism: Dorea formicigenerans ERR2221255
15 reactions and 15 genes.

- ATP + 2-deoxy-D-ribose => 2-deoxy-D-ribose 5-phosphate(2-) + ADP + H+ in the cytosol. Deoxyribokinase (EC 2.7.1.15), encoded by ERR2221255.contigs.RAST.CDS.2752. Rhea 30874; KEGG R02750; MetaNetX MNXR97781.
- 2-Deoxy-D-ribose 1-phosphate <=> 2-deoxy-D-ribose 5-phosphate(2-) in the cytosol. 2-Deoxy-D-Ribose 1-Phosphate 1, 5-Phosphomutase Ec:5.4.2.7, encoded by ERR2221255.contigs.RAST.CDS.2570. MetaNetX MNXR4396.
- 2-Dehydro-3-deoxy-D-gluconate 6-phosphate <=> Glyceraldehyde 3-phosphate + Pyruvate in the cytosol. 2-dehydro-3-deoxy-D-gluconate-6-phosphate (EC 4.1.2.14), encoded by ERR2221255.contigs.RAST.CDS.2912 and ERR2221255.contigs.RAST.CDS.2912. MetaNetX MNXR55318.
- Glyceraldehyde 3-phosphate + Sedoheptulose 7-phosphate <=> D-Erythrose 4-phosphate + D-Fructose 6-phosphate in the cytosol. Transaldolase (EC 2.2.1.2), encoded by ERR2221255.contigs.RAST.CDS.1324. KEGG R01827; MetaNetX MNXR104715.
- Sedoheptulose 1,7-bisphosphate <=> Dihydroxyacetone phosphate + D-Erythrose 4-phosphate in the cytosol. Sedoheptulose 1,7-bisphosphate D-glyceraldehyde-3-phosphate-lyase (EC 4.1.2.13), encoded by ERR2221255.contigs.RAST.CDS.2659. MetaNetX MNXR2186.
- D-Erythrose 4-phosphate + D-xylulose 5-phosphate(2-) <=> D-Fructose 6-phosphate + Glyceraldehyde 3-phosphate in the cytosol. Transketolase (EC 2.2.1.1), encoded by ERR2221255.contigs.RAST.CDS.843 or ERR2221255.contigs.RAST.CDS.844. KEGG R01830; MetaNetX MNXR104869.
- alpha-D-Ribose 5-phosphate + D-xylulose 5-phosphate(2-) <=> Glyceraldehyde 3-phosphate + Sedoheptulose 7-phosphate in the cytosol. Transketolase (EC 2.2.1.1), encoded by ERR2221255.contigs.RAST.CDS.843 or ERR2221255.contigs.RAST.CDS.844. MetaNetX MNXR104868.
- ATP + Sedoheptulose 7-phosphate => ADP + H+ + Sedoheptulose 1,7-bisphosphate in the cytosol. ATPSedoheptulose 7-phosphate 1-phosphotransferase (EC 2.7.1.11), encoded by ERR2221255.contigs.RAST.CDS.1261 or ERR2221255.contigs.RAST.CDS.1328. MetaNetX MNXR4174.
- D-gluconate => 2-Dehydro-3-deoxy-D-gluconate + H2O in the cytosol. Gluconate dehydratase (EC 4.2.1.39), encoded by ERR2221255.contigs.RAST.CDS.2015. MetaNetX MNXR7637.
- alpha-D-Ribose 1-phosphate <=> alpha-D-Ribose 5-phosphate in the cytosol. Phosphopentomutase (EC 5.4.2.-, 5.4.2.2, 5.4.2.7), encoded by ERR2221255.contigs.RAST.CDS.2570. MetaNetX MNXR103115.
- ATP + alpha-D-Ribose 5-phosphate <=> AMP + H+ + 5-Phospho-alpha-D-ribose 1-diphosphate in the cytosol. Phosphoribosylpyrophosphate Synthetase (EC 2.7.6.1), encoded by ERR2221255.contigs.RAST.CDS.2423 or ERR2221255.contigs.RAST.CDS.1360. MetaNetX MNXR103215.
- alpha-D-Ribose 5-phosphate <=> D-ribulose 5-phosphate(2-) in the cytosol. Ribose-5-Phosphate Isomerase (EC 5.3.1.6), encoded by ERR2221255.contigs.RAST.CDS.2635. MetaNetX MNXR104084.
- D-ribulose 5-phosphate(2-) <=> D-xylulose 5-phosphate(2-) in the cytosol. Ribulose 5-Phosphate 3-Epimerase (EC 5.1.3.1), encoded by ERR2221255.contigs.RAST.CDS.2284. KEGG R01529; MetaNetX MNXR104083.
- ATP + D-ribose => ADP + H+ + alpha-D-Ribose 5-phosphate in the cytosol. Ribokinase (EC 2.7.1.15), encoded by ERR2221255.contigs.RAST.CDS.2752. MetaNetX MNXR103431.
- ATP + D-xylulose => ADP + H+ + D-xylulose 5-phosphate(2-) in the cytosol. Xylulokinase (EC 2.7.1.17), encoded by ERR2221255.contigs.RAST.CDS.2633. KEGG R01639; MetaNetX MNXR105255.